# A6I8I5
Organism: Rattus norvegicus (translated from human by orthology)
Identifier: A6I8I5

Regulation collected from pathway and interaction resources:
1. Ccnf (Cyclin-F) inhibits A6I8I5 [HINT, IntAct, SIGNOR; PMID 20596027, 22441691, 22632967]
2. Cdk2 inhibits A6I8I5 [HPRD, HPRD-phos, PhosphoPoint, PhosphoSite, SIGNOR; PMID 12361598, 19413330, 26304236]
3. Plk4 (Serine/threonine-protein kinase PLK4) acts on A6I8I5 [PhosphoSite, REACH, RLIMS-P, Sparser, Wang; PMID 28562169, 33777739]
4. Foxp3 regulates transcription of A6I8I5 [HTRIdb; PMID 20554955]
5. Binding partners, no direction known: A6IIU8 [HINT, IntAct; PMID 21620453, 24421332, 33961781, 35709258]; A6IQR0 [HINT, IntAct, SPIKE; PMID 17719545, 18694559, 21620453, 22441691, 24421332, 35709258, 24981860]; A6IXV7 [HINT, Wang; PMID 21620453, 22441691, 24421332]; Cep290 [HINT, IntAct, Wang; PMID 18694559, 21620453, 22441691, 24421332, 26638075]; Map3k4 [SPIKE; PMID 20936779]; Mapk6 [SPIKE; PMID 20936779]; Pcm1 [HINT, Wang; PMID 24421332, 35709258]